RNA biosynthesis > RNA polymerase II-dependent transcription > transcription initiation > TFIIh basal transcription factor complex > core module > component TFB4
Brassica oleracea, MapMan bin assignment (PLAZA 5.0)

Identifier: 15.3.3.5.1.6
Parent bin: RNA biosynthesis > RNA polymerase II-dependent transcription > transcription initiation > TFIIh basal transcription factor complex > core module

Genes assigned to this bin (2):
- BolC5t30360H
- BolC8t49486H
